Organism: Roseospira goensis. Proteins placed by automatic annotation (unreviewed entries).

Sub-pathway: lipid IV(A) from (3R)-3-hydroxytetradecanoyl-[acyl-carrier-protein] and UDP-N-acetyl-alpha-D-glucosamine
Step 1 of 6: acyl-[acyl-carrier-protein]--UDP-N-acetylglucosamine O-acyltransferase (EC 2.3.1.129). Genes: lpxA (GGD88_001312, A0A7W6RYJ5)
  a (3R)-hydroxyacyl-[ACP] + UDP-N-acetyl-alpha-D-glucosamine = a UDP-3-O-[(3R)-3-hydroxyacyl]-N-acetyl-alpha-D-glucosamine + holo-[ACP] [RHEA:67812]
Step 2 of 6: UDP-3-O-acyl-N-acetylglucosamine deacetylase (EC 3.5.1.108). Genes: lpxC (GGD88_002393, A0A7W6S0L7)
  a UDP-3-O-[(3R)-3-hydroxyacyl]-N-acetyl-alpha-D-glucosamine + H2O = a UDP-3-O-[(3R)-3-hydroxyacyl]-alpha-D-glucosamine + acetate [RHEA:67816]
Step 6 of 6: tetraacyldisaccharide 4'-kinase (EC 2.7.1.130). Genes: lpxK (GGD88_000351, A0A7W6RWQ4)
  a lipid A disaccharide + ATP = a lipid IVA + ADP + H(+) [RHEA:67840]

Pathway: lipid IV(A) biosynthesis (glycolipid biosynthesis) in Roseospira goensis.
